# External stimuli response > pathogen > effector-triggered immunity (ETI) machinery > RIN4-RPM1 immune signalling > regulatory protein *(GCN4) of RIN4 activity

Organism: Solanum tuberosum
Source: MapMan bin assignment (Mercator4 v7, UniTato)

Genes assigned to this bin (2):
- Soltu.DM.07G004340
- Soltu.DM.10G006120

Identifier: 26.11.2.2.4
Parent bin: External stimuli response > pathogen > effector-triggered immunity (ETI) machinery > RIN4-RPM1 immune signalling
